A KEGG organism pathway
Organism: Paenibacillus polysaccharolyticus WG01
Genes are placed on KEGG's reference pathway by orthology. The organism may not use every step.
Only part of this genome's gene assignments is listed here.

Reactions:
* Malonyl-[acp] methyl ester => 3-Ketoglutaryl-[acp] methyl ester. Malonyl-[acp] methyl ester + Malonyl-[acyl-carrier protein] <=> 3-Ketoglutaryl-[acp] methyl ester + CO2 + Acyl-carrier protein (R10115, EC 2.3.1.179). Catalysed by 3-oxoacyl-[acyl-carrier-protein] synthase II: fabF_2 (ACBP56_21520).
* Glutaryl-[acp] methyl ester => 3-Ketopimeloyl-[acp] methyl ester. Glutaryl-[acp] methyl ester + Malonyl-[acyl-carrier protein] <=> 3-Ketopimeloyl-[acp] methyl ester + CO2 + Acyl-carrier protein (R10119, EC 2.3.1.179). Catalysed by 3-oxoacyl-[acyl-carrier-protein] synthase II: fabF_2.

Name of this pathway: Biotin metabolism - Paenibacillus polysaccharolyticus WG01
KEGG pathway ppos00780
Class: Metabolism > Metabolism of cofactors and vitamins

Biotin (vitamin H or vitamin B7) is the essential cofactor of biotin-dependent carboxylases, such as pyruvate carboxylase and acetyl-CoA carboxylase. Mammals cannot synthesize biotin, while in bacteria, fungi, and plants it is synthesized from pimelate thioester through different pathways. In E. coli and many organisms, pimelate thioester is derived from malonyl-ACP. The pathway starts with the methylation to malonyl-ACP methyl ester, followed by the fatty acid chain elongation cycle to form pimeloyl-ACP methyl ester, which is then demethylated to form pimeloyl-ACP. Pimeloyl-ACP is converted to biotin through the final four steps in the biotin bicyclic ring assembly, which are conserved among biotin-producing organisms. In B. subtilis, biotin is derived from pimeloyl-ACP formed by oxidative cleavage of long-chain acyl-ACPs. Some bacteria synthesize biotin from pimeloyl-CoA derived from pimelate. Biotin is covalently attached to biotin-dependent carboxylase by biotin protein ligase, also known as holocarboxylase synthase in mammals, to form an active holocarboxylase. After degradation of the biotinylated carboxylase into biocytin, it is further degraded by biotinidase to release free biotin, which is recycled in holocarboxylase synthesis. Biotin is catabolized by beta-oxidation of the valeric acid side chain or oxidation of sulfur in the heterocyclic ring.
